Glutathione biosynthesis in Stenotrophomonas daejeonensis

Class: Sulfur metabolism. Proteins placed by automatic annotation (unreviewed entries).

Sub-pathway: glutathione from L-cysteine and L-glutamate
Step 2 of 2: glutathione synthase (EC 6.3.2.3). Genes: gshB (ABB34_03465, A0A0R0DZP8)
  gamma-L-glutamyl-L-cysteine + glycine + ATP = glutathione + ADP + phosphate + H(+) [RHEA:13557]
